Coenzyme A biosynthesis in Dethiobacter alkaliphilus AHT 1

Class: Cofactor biosynthesis. Proteins placed by automatic annotation (unreviewed entries).

Sub-pathway: CoA from (R)-pantothenate
Step 1 of 5: pantothenate kinase (EC 2.7.1.33). Genes: coaX (DealDRAFT_2483, C0GJ24)
  (R)-pantothenate + ATP = (R)-4'-phosphopantothenate + ADP + H(+) [RHEA:16373]
Step 3 of 5: phosphopantothenoylcysteine decarboxylase (EC 4.1.1.36); phosphopantothenate--cysteine ligase (CTP) (EC 6.3.2.5). Genes: coaBC (DealDRAFT_2355, C0GIP6)
  N-[(R)-4-phosphopantothenoyl]-L-cysteine + H(+) = (R)-4'-phosphopantetheine + CO2 [RHEA:16793]
  (R)-4'-phosphopantothenate + L-cysteine + CTP = N-[(R)-4-phosphopantothenoyl]-L-cysteine + CMP + diphosphate + H(+) [RHEA:19397]
Step 4 of 5: pantetheine-phosphate adenylyltransferase (EC 2.7.7.3). Genes: coaD (DealDRAFT_1956, C0GHJ7)
  (R)-4'-phosphopantetheine + ATP + H(+) = 3'-dephospho-CoA + diphosphate [RHEA:19801]
Step 5 of 5: dephospho-CoA kinase (EC 2.7.1.24). Genes: coaE (DealDRAFT_3002, C0GKJ3)
  3'-dephospho-CoA + ATP = ADP + CoA + H(+) [RHEA:18245]
